Menaquinone biosynthesis in Chlorobaculum limnaeum

Class: Quinol/quinone metabolism. Proteins placed by automatic annotation (unreviewed entries).

Sub-pathway: menaquinol from 1,4-dihydroxy-2-naphthoate
Step 1 of 2: 1,4-dihydroxy-2-naphthoate polyprenyltransferase (EC 2.5.1.74). Genes: menA (BIU88_02990, A0A1D8CYI3)
  an all-trans-polyprenyl diphosphate + 1,4-dihydroxy-2-naphthoate + H(+) = a 2-demethylmenaquinol + CO2 + diphosphate [RHEA:26478]
Step 2 of 2: demethylmenaquinone methyltransferase (EC 2.1.1.163). Genes: menG (BIU88_09085, A0A1D8D1J0)
  a 2-demethylmenaquinol + S-adenosyl-L-methionine = a menaquinol + S-adenosyl-L-homocysteine + H(+) [RHEA:42640]

Not placed at a step:
Member: o-succinylbenzoate synthase (EC 4.2.1.113). Genes: menC (BIU88_10025, A0A1D8D573)
  (1R,6R)-6-hydroxy-2-succinyl-cyclohexa-2,4-diene-1-carboxylate = 2-succinylbenzoate + H2O [RHEA:10196]
Member: isochorismate synthase (EC 5.4.4.2). Genes: menF (BIU88_09940, A0A1D8D1Y7)
  chorismate = isochorismate [RHEA:18985]
Member: 2-succinyl-5-enolpyruvyl-6-hydroxy-3-cyclohexene-1-carboxylic-acid synthase (EC 2.2.1.9). Genes: menD (BIU88_09945, A0A1D8CZQ7)
  isochorismate + 2-oxoglutarate + H(+) = 5-enolpyruvoyl-6-hydroxy-2-succinyl-cyclohex-3-ene-1-carboxylate + CO2 [RHEA:25593]
Member: 2-succinyl-6-hydroxy-2,4-cyclohexadiene-1-carboxylate synthase (EC 4.2.99.20). Genes: menH (BIU88_10000, A0A1D8CZR7)
  5-enolpyruvoyl-6-hydroxy-2-succinyl-cyclohex-3-ene-1-carboxylate = (1R,6R)-6-hydroxy-2-succinyl-cyclohexa-2,4-diene-1-carboxylate + pyruvate [RHEA:25597]
Member: 1,4-dihydroxy-2-naphthoyl-CoA synthase (EC 4.1.3.36). Genes: menB (BIU88_10020, A0A1D8CZR9)
  2-succinylbenzoyl-CoA + H(+) = 1,4-dihydroxy-2-naphthoyl-CoA + H2O [RHEA:26562]
